EMBL GEMs Ferrimonas futtsuensis DSM 18154: Cell Envelope Biosynthesis
Organism: Ferrimonas futtsuensis DSM 18154
107 reactions and 40 genes.
The model file names no subsystems; reactions are grouped by the subsystem or pathway that their identifiers have in BiGG, VMH, KEGG or MetaCyc, so a group may be only a fragment of its pathway.

- Acetoacetyl-ACP + H+ + NADPH ⇌ (3R)-3-Hydroxyacyl-[acyl-carrier protein] + NADP+ in the cytosol. 3-oxoacyl-[acyl-carrier-protein] reductase (n-C4:0) (EC 1.1.1.100), encoded by WP_028108149.1 or WP_028108562.1 or WP_028108732.1 or WP_028110765.1.
- (3R)-3-Hydroxyacyl-[acyl-carrier protein] → But-2-enoyl-[acyl-carrier protein] + H2O in the cytosol. 3-hydroxyacyl-[acyl-carrier-protein] dehydratase (n-C4:0) (EC 4.2.1.58), encoded by WP_028110815.1 or WP_035385073.1.
- But-2-enoyl-[acyl-carrier protein] + H+ + NADPH → Butyryl-ACP (n-C4:0ACP) + NADP+ in the cytosol. Enoyl-[acyl-carrier-protein] reductase (NADPH) (n-C4:0) (EC 2.3.1.86), no gene assigned.
- Butyryl-ACP (n-C4:0ACP) + H+ + Malonyl-[acyl-carrier protein] → 3-Oxohexanoyl-[acyl-carrier protein] + Acyl carrier protein + CO2 in the cytosol. 3-oxoacyl-[acyl-carrier-protein] synthase (n-C6:0) (EC 2.3.1.86), encoded by WP_028108151.1 or WP_028108304.1 or WP_028108307.1 or WP_028109529.1 or WP_035385362.1.
- 3-Oxohexanoyl-[acyl-carrier protein] + H+ + NADPH ⇌ (R)-3-Hydroxyhexanoyl-[acyl-carrier protein] + NADP+ in the cytosol. 3-oxoacyl-[acyl-carrier-protein] reductase (n-C6:0) (EC 2.3.1.86), encoded by WP_028108149.1 or WP_028108562.1 or WP_028108732.1 or WP_028110765.1.
- (R)-3-Hydroxyhexanoyl-[acyl-carrier protein] → H2O + Trans-Hex-2-enoyl-[acyl-carrier protein] in the cytosol. 3-hydroxyacyl-[acyl-carrier-protein] dehydratase (n-C6:0) (EC 4.2.1.59), encoded by WP_028110815.1 or WP_035385073.1.
- H+ + NADPH + Trans-Hex-2-enoyl-[acyl-carrier protein] → Hexanoyl-ACP (n-C6:0ACP) + NADP+ in the cytosol. Enoyl-[acyl-carrier-protein] reductase (NADPH) (n-C6:0) (EC 2.3.1.86), no gene assigned.
- H+ + Hexanoyl-ACP (n-C6:0ACP) + Malonyl-[acyl-carrier protein] → 3-Oxooctanoyl-[acyl-carrier protein] + Acyl carrier protein + CO2 in the cytosol. 3-oxoacyl-[acyl-carrier-protein] synthase (n-C8:0) (EC 2.3.1.86), encoded by WP_028108151.1 or WP_028108304.1 or WP_028108307.1 or WP_028109529.1 or WP_035385362.1.
- 3-Oxooctanoyl-[acyl-carrier protein] + H+ + NADPH ⇌ (R)-3-Hydroxyoctanoyl-[acyl-carrier protein] + NADP+ in the cytosol. 3-oxoacyl-[acyl-carrier-protein] reductase (n-C8:0) (EC 2.3.1.86), encoded by WP_028108149.1 or WP_028108562.1 or WP_028108732.1 or WP_028110765.1.
- (R)-3-Hydroxyoctanoyl-[acyl-carrier protein] → H2O + Trans-Oct-2-enoyl-[acyl-carrier protein] in the cytosol. 3-hydroxyacyl-[acyl-carrier-protein] dehydratase (n-C8:0) (EC 4.2.1.59), encoded by WP_028110815.1 or WP_035385073.1.
- H+ + NADH + Trans-Oct-2-enoyl-[acyl-carrier protein] → NAD+ + Octanoyl-ACP (n-C8:0ACP) in the cytosol. Enoyl-[acyl-carrier-protein] reductase (NADH) (n-C8:0) (EC 2.3.1.-), no gene assigned.
- H+ + Malonyl-[acyl-carrier protein] + Octanoyl-ACP (n-C8:0ACP) → 3-Oxodecanoyl-[acyl-carrier protein] + Acyl carrier protein + CO2 in the cytosol. 3-oxoacyl-[acyl-carrier-protein] synthase (n-C10:0) (EC 2.3.1.86), encoded by WP_028108151.1 or WP_028108304.1 or WP_028108307.1 or WP_028109529.1 or WP_035385362.1.
- 3-Oxodecanoyl-[acyl-carrier protein] + H+ + NADPH ⇌ (R)-3-Hydroxydecanoyl-[acyl-carrier protein] + NADP+ in the cytosol. 3-oxoacyl-[acyl-carrier-protein] reductase (n-C10:0) (EC 2.3.1.86), encoded by WP_028108149.1 or WP_028108562.1 or WP_028108732.1 or WP_028110765.1.
- (R)-3-Hydroxydecanoyl-[acyl-carrier protein] → H2O + Trans-Dec-2-enoyl-[acyl-carrier protein] in the cytosol. 3-hydroxyacyl-[acyl-carrier-protein] dehydratase (n-C10:0) (EC 4.2.1.59), encoded by WP_028110815.1 or WP_035385073.1.
- Trans-Dec-2-enoyl-[acyl-carrier protein] ⇌ Cis-dec-3-enoyl-[acyl-carrier protein] (n-C10:1) in the cytosol. Trans-2-decenoyl-ACP isomerase, encoded by WP_035385073.1.
- Cis-dec-3-enoyl-[acyl-carrier protein] (n-C10:1) + H+ + Malonyl-[acyl-carrier protein] → 3-oxo-cis-dodec-5-enoyl-[acyl-carrier protein] + Acyl carrier protein + CO2 in the cytosol. 3-oxoacyl-[acyl-carrier-protein] synthase (n-C12:1) (EC 2.3.1.41), encoded by WP_028108304.1 or WP_028108307.1 or WP_028109529.1 or WP_035385362.1.
- 3-oxo-cis-dodec-5-enoyl-[acyl-carrier protein] + H+ + NADPH → (R)-3-hydroxy-cis-dodec-5-enoyl-[acyl-carrier protein] + NADP+ in the cytosol. 3-oxoacyl-[acyl-carrier-protein] reductase (n-C12:1) (EC 1.1.1.100), encoded by WP_028108149.1 or WP_028108562.1 or WP_028108732.1 or WP_028110765.1.
- (R)-3-hydroxy-cis-dodec-5-enoyl-[acyl-carrier protein] → H2O + Trans-3-cis-5-dodecenoyl-[acyl-carrier protein] in the cytosol. 3-hydroxyacyl-[acyl-carrier-protein] dehydratase (n-C12:1) (EC 4.2.1.61), encoded by WP_028110815.1 or WP_035385073.1.
- H+ + NADH + Trans-3-cis-5-dodecenoyl-[acyl-carrier protein] → Cis-dodec-5-enoyl-[acyl-carrier protein] (n-C12:1) + NAD+ in the cytosol. Enoyl-[acyl-carrier-protein] reductase (NADH) (n-C12:1) (EC 1.3.1.9), no gene assigned.
- Cis-dodec-5-enoyl-[acyl-carrier protein] (n-C12:1) + H+ + Malonyl-[acyl-carrier protein] → 3-oxo-cis-myristol-7-eoyl-[acyl-carrier protein] + Acyl carrier protein + CO2 in the cytosol. 3-oxoacyl-[acyl-carrier-protein] synthase (n-C14:1) (EC 2.3.1.41), encoded by WP_028108304.1 or WP_028108307.1 or WP_028109529.1 or WP_035385362.1.
- 3-oxo-cis-myristol-7-eoyl-[acyl-carrier protein] + H+ + NADPH → (R)-3-hydroxy-cis-myristol-7-eoyl-[acyl-carrier protein] + NADP+ in the cytosol. 3-oxoacyl-[acyl-carrier-protein] reductase (n-C14:1) (EC 1.1.1.100), encoded by WP_028108149.1 or WP_028108562.1 or WP_028108732.1 or WP_028110765.1.
- (R)-3-hydroxy-cis-myristol-7-eoyl-[acyl-carrier protein] → H2O + Trans-3-cis-7-myristoleoyl-[acyl-carrier protein] in the cytosol. 3-hydroxyacyl-[acyl-carrier-protein] dehydratase (n-C14:1) (EC 4.2.1.61), encoded by WP_028110815.1 or WP_035385073.1.
- H+ + NADPH + Trans-3-cis-7-myristoleoyl-[acyl-carrier protein] → NADP+ + Cis-tetradec-7-enoyl-[acyl-carrier protein] (n-C14:1) in the cytosol. Enoyl-[acyl-carrier-protein] reductase (NADPH) (n-C14:1) (EC 1.3.1.10), no gene assigned.
- H+ + Malonyl-[acyl-carrier protein] + Cis-tetradec-7-enoyl-[acyl-carrier protein] (n-C14:1) → 3-oxo-cis-palm-9-eoyl-[acyl-carrier protein] + Acyl carrier protein + CO2 in the cytosol. 3-oxoacyl-[acyl-carrier-protein] synthase (n-C16:1) (EC 2.3.1.41), encoded by WP_028108304.1 or WP_028108307.1 or WP_028109529.1 or WP_035385362.1.
- 3-oxo-cis-palm-9-eoyl-[acyl-carrier protein] + H+ + NADPH → (R)-3-hydroxy-cis-palm-9-eoyl-[acyl-carrier protein] + NADP+ in the cytosol. 3-oxoacyl-[acyl-carrier-protein] reductase (n-C16:1) (EC 1.1.1.100), encoded by WP_028108149.1 or WP_028108562.1 or WP_028108732.1 or WP_028110765.1.
- (R)-3-hydroxy-cis-palm-9-eoyl-[acyl-carrier protein] → H2O + Trans-3-cis-9-palmitoleoyl-[acyl-carrier protein] in the cytosol. 3-hydroxyacyl-[acyl-carrier-protein] dehydratase (n-C16:1) (EC 4.2.1.61), encoded by WP_028110815.1 or WP_035385073.1.
- H+ + NADH + Trans-3-cis-9-palmitoleoyl-[acyl-carrier protein] → Cis-hexadec-9-enoyl-[acyl-carrier protein] (n-C16:1) + NAD+ in the cytosol. Enoyl-[acyl-carrier-protein] reductase (NADH) (n-C16:1) (EC 1.3.1.9), no gene assigned.
- H+ + Cis-hexadec-9-enoyl-[acyl-carrier protein] (n-C16:1) + Malonyl-[acyl-carrier protein] → 3-oxo-cis-vacc-11-enoyl-[acyl-carrier protein] + Acyl carrier protein + CO2 in the cytosol. 3-oxoacyl-[acyl-carrier-protein] synthase (n-C18:1) (EC 2.3.1.179), encoded by WP_028108151.1 or WP_028108304.1 or WP_028108307.1 or WP_028109529.1 or WP_035385362.1.
- 3-oxo-cis-vacc-11-enoyl-[acyl-carrier protein] + H+ + NADPH → (R)-3-hydroxy-cis-vacc-11-enoyl-[acyl-carrier protein] + NADP+ in the cytosol. 3-oxoacyl-[acyl-carrier-protein] reductase (n-C18:1) (EC 1.1.1.100), encoded by WP_028108149.1 or WP_028108562.1 or WP_028108732.1 or WP_028110765.1.
- (R)-3-hydroxy-cis-vacc-11-enoyl-[acyl-carrier protein] → H2O + Trans-3-cis-11-vacceoyl-[acyl-carrier protein] in the cytosol. 3-hydroxyacyl-[acyl-carrier-protein] dehydratase (n-C18:1) (EC 4.2.1.61), encoded by WP_028110815.1 or WP_035385073.1.
- H+ + NADH + Trans-3-cis-11-vacceoyl-[acyl-carrier protein] → NAD+ + Cis-octadec-11-enoyl-[acyl-carrier protein] (n-C18:1) in the cytosol. Enoyl-[acyl-carrier-protein] reductase (NADH) (n-C18:1) (EC 1.3.1.9), no gene assigned.
- Acyl carrier protein + ATP + Tetradecanoate (n-C14:0) → AMP + Myristoyl-ACP (n-C14:0ACP) + Diphosphate in the cytosol. Acyl-[acyl-carrier-protein] synthetase (n-C14:0) (EC 6.2.1.20), no gene assigned.
- H+ + Malonyl-[acyl-carrier protein] + Myristoyl-ACP (n-C14:0ACP) → 3-Oxohexadecanoyl-[acyl-carrier protein] + Acyl carrier protein + CO2 in the cytosol. 3-oxoacyl-[acyl-carrier-protein] synthase (n-C16:0) (EC 2.3.1.86), encoded by WP_028108151.1 or WP_028108304.1 or WP_028108307.1 or WP_028109529.1 or WP_035385362.1.
- 3-Oxohexadecanoyl-[acyl-carrier protein] + H+ + NADPH ⇌ R-3-hydroxypalmitoyl-[acyl-carrier protein] + NADP+ in the cytosol. 3-oxoacyl-[acyl-carrier-protein] reductase (n-C16:0) (EC 2.3.1.86), encoded by WP_028108149.1 or WP_028108562.1 or WP_028108732.1 or WP_028110765.1.
- R-3-hydroxypalmitoyl-[acyl-carrier protein] → H2O + Trans-Hexadec-2-enoyl-[acyl-carrier protein] in the cytosol. 3-hydroxyacyl-[acyl-carrier-protein] dehydratase (n-C16:0) (EC 4.2.1.59), encoded by WP_028110815.1 or WP_035385073.1.
- H+ + NADPH + Trans-Hexadec-2-enoyl-[acyl-carrier protein] → NADP+ + Palmitoyl-ACP (n-C16:0ACP) in the cytosol. Enoyl-[acyl-carrier-protein] reductase (NADPH) (n-C16:0) (EC 1.3.1.10), no gene assigned.
- H+ + Malonyl-[acyl-carrier protein] + Palmitoyl-ACP (n-C16:0ACP) → 3-Oxooctadecanoyl-[acyl-carrier protein] + Acyl carrier protein + CO2 in the cytosol. 3-oxoacyl-[acyl-carrier-protein] synthase (n-C18:0) (EC 2.3.1.41), encoded by WP_028108151.1 or WP_028108304.1 or WP_028108307.1 or WP_028109529.1 or WP_035385362.1.
- 3-Oxooctadecanoyl-[acyl-carrier protein] + H+ + NADPH ⇌ (R)-3-Hydroxyoctadecanoyl-[acyl-carrier protein] + NADP+ in the cytosol. 3-oxoacyl-[acyl-carrier-protein] reductase (n-C18:0) (EC 1.1.1.100), encoded by WP_028108149.1 or WP_028108562.1 or WP_028108732.1 or WP_028110765.1.
- (R)-3-Hydroxyoctadecanoyl-[acyl-carrier protein] → H2O + Trans-octadec-2-enoyl-[acyl-carrier protein] in the cytosol. 3-hydroxyacyl-[acyl-carrier-protein] dehydratase (n-C18:0) (EC 4.2.1.61), encoded by WP_028110815.1 or WP_035385073.1.
- H+ + NADH + Trans-octadec-2-enoyl-[acyl-carrier protein] → NAD+ + Octadecanoyl-ACP (n-C18:0ACP) in the cytosol. Enoyl-[acyl-carrier-protein] reductase (NADH) (n-C18:0) (EC 1.3.1.9), no gene assigned.
- Acyl carrier protein + ATP + Tetradecenoate (n-C14:1) → AMP + Diphosphate + Cis-tetradec-7-enoyl-[acyl-carrier protein] (n-C14:1) in the cytosol. Acyl-[acyl-carrier-protein] synthetase  (n-C14:1) (EC 6.2.1.20), no gene assigned.
- H2O + Cis-tetradec-7-enoyl-[acyl-carrier protein] (n-C14:1) → Acyl carrier protein + H+ + Tetradecenoate (n-C14:1) in the cytosol. Fatty-acyl-ACP hydrolase (EC 3.1.2.14), encoded by WP_028108753.1.
- Acyl carrier protein + ATP + Hexadecenoate (n-C16:1) → AMP + Cis-hexadec-9-enoyl-[acyl-carrier protein] (n-C16:1) + Diphosphate in the cytosol. Acyl-[acyl-carrier-protein] synthetase  (n-C16:1), no gene assigned.
- H2O + Cis-hexadec-9-enoyl-[acyl-carrier protein] (n-C16:1) → Acyl carrier protein + H+ + Hexadecenoate (n-C16:1) in the cytosol. Fatty-acyl-ACP hydrolase (EC 3.1.2.14), encoded by WP_028108753.1.
- Acyl carrier protein + ATP + Octadecenoate (n-C18:1) → AMP + Cis-octadec-11-enoyl-[acyl-carrier protein] (n-C18:1) + Diphosphate in the cytosol. Acyl-[acyl-carrier-protein] synthetase  (n-C18:1), no gene assigned.
- Acyl carrier protein + ATP + Dodecanoate (n-C12:0) → AMP + Dodecanoyl-ACP (n-C12:0ACP) + Diphosphate in the cytosol. Acyl-[acyl-carrier-protein] synthetase  (n-C12:0) (EC 6.2.1.), no gene assigned.
- Dodecanoyl-ACP (n-C12:0ACP) + H+ + Malonyl-[acyl-carrier protein] → 3-Oxotetradecanoyl-[acyl-carrier protein] + Acyl carrier protein + CO2 in the cytosol. 3-oxoacyl-[acyl-carrier-protein] synthase (n-C14:0) (EC 2.3.1.86), encoded by WP_028108151.1 or WP_028108304.1 or WP_028108307.1 or WP_028109529.1 or WP_035385362.1.
- 3-Oxotetradecanoyl-[acyl-carrier protein] + H+ + NADPH ⇌ (R)-3-Hydroxytetradecanoyl-[acyl-carrier protein] + NADP+ in the cytosol. 3-oxoacyl-[acyl-carrier-protein] reductase (n-C14:0) (EC 2.3.1.86), encoded by WP_028108149.1 or WP_028108562.1 or WP_028108732.1 or WP_028110765.1.
- (R)-3-Hydroxytetradecanoyl-[acyl-carrier protein] → H2O + Trans-Tetradec-2-enoyl-[acyl-carrier protein] in the cytosol. 3-hydroxyacyl-[acyl-carrier-protein] dehydratase (n-C14:0) (EC 4.2.1.59), encoded by WP_028110815.1 or WP_035385073.1.
- H+ + NADH + Trans-Tetradec-2-enoyl-[acyl-carrier protein] → Myristoyl-ACP (n-C14:0ACP) + NAD+ in the cytosol. Enoyl-[acyl-carrier-protein] reductase (NADH) (n-C14:0) (EC 2.3.1.-), no gene assigned.
- H2O + Myristoyl-ACP (n-C14:0ACP) → Acyl carrier protein + H+ + Tetradecanoate (n-C14:0) in the cytosol. Fatty-acyl-ACP hydrolase (EC 3.1.2.14), encoded by WP_028108753.1.
- Acyl carrier protein + ATP + Decanoate (n-C10:0) → AMP + Decanoyl-ACP (n-C10:0ACP) + Diphosphate in the cytosol. Acyl-[acyl-carrier-protein] synthetase  (n-C10:0) (EC 6.2.1.20), no gene assigned.
- Decanoyl-ACP (n-C10:0ACP) + H+ + Malonyl-[acyl-carrier protein] → 3-Oxododecanoyl-[acyl-carrier protein] + Acyl carrier protein + CO2 in the cytosol. 3-oxoacyl-[acyl-carrier-protein] synthase (n-C12:0) (EC 2.3.1.86), encoded by WP_028108151.1 or WP_028108304.1 or WP_028108307.1 or WP_028109529.1 or WP_035385362.1.
- 3-Oxododecanoyl-[acyl-carrier protein] + H+ + NADPH ⇌ (R)-3-Hydroxydodecanoyl-[acyl-carrier protein] + NADP+ in the cytosol. 3-oxoacyl-[acyl-carrier-protein] reductase (n-C12:0) (EC 2.3.1.86), encoded by WP_028108149.1 or WP_028108562.1 or WP_028108732.1 or WP_028110765.1.
- (R)-3-Hydroxydodecanoyl-[acyl-carrier protein] → H2O + Trans-Dodec-2-enoyl-[acyl-carrier protein] in the cytosol. 3-hydroxyacyl-[acyl-carrier-protein] dehydratase (n-C12:0) (EC 4.2.1.59), encoded by WP_028110815.1 or WP_035385073.1.
- H+ + NADH + Trans-Dodec-2-enoyl-[acyl-carrier protein] → Dodecanoyl-ACP (n-C12:0ACP) + NAD+ in the cytosol. Enoyl-[acyl-carrier-protein] reductase (NADH) (n-C12:0) (EC 2.3.1.-), no gene assigned.
- Dodecanoyl-ACP (n-C12:0ACP) + H2O → Acyl carrier protein + Dodecanoate (n-C12:0) + H+ in the cytosol. Fatty-acyl-ACP hydrolase (EC 3.1.2.21), encoded by WP_028108753.1.
- Acyl carrier protein + ATP + Octanoate (n-C8:0) → AMP + Octanoyl-ACP (n-C8:0ACP) + Diphosphate in the cytosol. Acyl-[acyl-carrier-protein] synthetase  (n-C8:0) (EC 6.2.1.), no gene assigned.
- H2O + Octanoyl-ACP (n-C8:0ACP) → Acyl carrier protein + H+ + Octanoate (n-C8:0) in the cytosol. Fatty-acyl-ACP hydrolase (EC 3.1.2.21), encoded by WP_028108753.1.
- Decanoyl-ACP (n-C10:0ACP) + H2O → Acyl carrier protein + Decanoate (n-C10:0) + H+ in the cytosol. Fatty-acyl-ACP hydrolase (EC 3.1.2.21), encoded by WP_028108753.1.
- H2O + Palmitoyl-ACP (n-C16:0ACP) → Acyl carrier protein + H+ + Hexadecanoate (n-C16:0) in the cytosol. Fatty-acyl-ACP hydrolase (EC 3.1.2.14), encoded by WP_028108753.1.
- 2 D-Alanine + ATP ⇌ ADP + D-Alanyl-D-alanine + H+ + Phosphate in the cytosol. D-alanine-D-alanine ligase (reversible) (EC 6.3.2.4), encoded by WP_028107739.1.
- D-Alanyl-D-alanine + ATP + UDP-N-acetylmuramoyl-L-alanyl-D-gamma-glutamyl-meso-2,6-diaminopimelate → ADP + H+ + Phosphate + UDP-N-acetylmuramoyl-L-alanyl-D-glutamyl-meso-2,6-diaminopimeloyl-D-alanyl-D-alanine in the cytosol. UDP-N-acetylmuramoyl-L-alanyl-D-glutamyl-meso-2,6-diaminopimeloyl-D-alanyl-D-alanine synthetase (EC 6.3.2.10), encoded by WP_028107744.1.
- Undecaprenyl phosphate + UDP-N-acetylmuramoyl-L-alanyl-D-glutamyl-meso-2,6-diaminopimeloyl-D-alanyl-D-alanine → Undecaprenyl-diphospho-N-acetylmuramoyl-L-alanyl-D-glutamyl-meso-2,6-diaminopimeloyl-D-alanyl-D-alanine + UMP in the cytosol. Phospho-N-acetylmuramoyl-pentapeptide-transferase (meso-2,6-diaminopimelate) (EC 2.7.8.13), encoded by WP_028107743.1.
- UDP-N-acetyl-D-glucosamine + Undecaprenyl-diphospho-N-acetylmuramoyl-L-alanyl-D-glutamyl-meso-2,6-diaminopimeloyl-D-alanyl-D-alanine → H+ + Undecaprenyl-diphospho-N-acetylmuramoyl-(N-acetylglucosamine)-L-ala-D-glu-meso-2,6-diaminopimeloyl-D-ala-D-ala + UDP in the cytosol. UDP-N-acetylglucosamine-N-acetylmuramyl-(pentapeptide)pyrophosphoryl-undecaprenol N-acetylglucosamine transferase (EC 2.4.1.227), encoded by WP_028107741.1.
- ATP [cytosol] + CoA [cytosol] + Decanoate (n-C10:0) [periplasm] + H+ [periplasm] → AMP [cytosol] + Decanoyl-CoA (n-C10:0CoA) [cytosol] + H+ [cytosol] + Diphosphate [cytosol]. Fatty-acid-CoA ligase (decanoate transport via vectoral Co-A coupling), encoded by WP_028108426.1 or WP_028110617.1.
- Decanoyl-CoA (n-C10:0CoA) + H2O → CoA + Decanoate (n-C10:0) + H+ in the cytosol. Fatty-acid-CoA thioesterase (decanoate) (EC 3.1.2.2), encoded by WP_028110785.1.
- ATP [cytosol] + CoA [cytosol] + Dodecanoate (n-C12:0) [periplasm] + H+ [periplasm] → AMP [cytosol] + Dodecanoyl-CoA (n-C12:0CoA) [cytosol] + H+ [cytosol] + Diphosphate [cytosol]. Fatty-acid-CoA ligase (dodecanoate transport via vectoral Co-A coupling), encoded by WP_028108426.1 or WP_028110617.1.
- Dodecanoyl-CoA (n-C12:0CoA) + H2O → CoA + Dodecanoate (n-C12:0) + H+ in the cytosol. Fatty-acid-CoA thioesterase (dodecanoate) (EC 3.1.2.2), encoded by WP_028110785.1.
- ATP [cytosol] + CoA [cytosol] + H+ [periplasm] + Tetradecanoate (n-C14:0) [periplasm] → AMP [cytosol] + H+ [cytosol] + Diphosphate [cytosol] + Tetradecanoyl-CoA (n-C14:0CoA) [cytosol]. Fatty-acid-CoA ligase (tetradecanoate transport via vectoral Co-A coupling), encoded by WP_028108426.1 or WP_028110617.1.
- H2O + Tetradecanoyl-CoA (n-C14:0CoA) → CoA + H+ + Tetradecanoate (n-C14:0) in the cytosol. Fatty-acid-CoA thioesterase (tetradecanoate) (EC 3.1.2.2), encoded by WP_028110785.1.
- ATP [cytosol] + CoA [cytosol] + H+ [periplasm] + Tetradecenoate (n-C14:1) [periplasm] → AMP [cytosol] + H+ [cytosol] + Diphosphate [cytosol] + Tetradecenoyl-CoA (n-C14:1CoA) [cytosol]. Fatty-acid-CoA ligase (tetradecenoate transport via vectoral Co-A coupling), encoded by WP_028108426.1 or WP_028110617.1.
- H2O + Tetradecenoyl-CoA (n-C14:1CoA) → CoA + H+ + Tetradecenoate (n-C14:1) in the cytosol. Fatty-acid-CoA thioesterase (tetradecenoate), encoded by WP_028110785.1.
- ATP [cytosol] + CoA [cytosol] + H+ [periplasm] + Hexadecanoate (n-C16:0) [periplasm] → AMP [cytosol] + H+ [cytosol] + Palmitoyl-CoA (n-C16:0CoA) [cytosol] + Diphosphate [cytosol]. Fatty-acid-CoA ligase (hexadecanoate transport via vectoral Co-A coupling), encoded by WP_028108426.1 or WP_028110617.1.
- H2O + Palmitoyl-CoA (n-C16:0CoA) → CoA + H+ + Hexadecanoate (n-C16:0) in the cytosol. Fatty-acid-CoA thioesterase (hexadecanoate) (EC 3.1.2.22), encoded by WP_028110785.1.
- ATP [cytosol] + CoA [cytosol] + H+ [periplasm] + Hexadecenoate (n-C16:1) [periplasm] → AMP [cytosol] + H+ [cytosol] + Hexadecenoyl-CoA (n-C16:1CoA) [cytosol] + Diphosphate [cytosol]. Fatty-acid-CoA ligase (hexadecenoate transport via vectoral Co-A coupling), encoded by WP_028108426.1 or WP_028110617.1.
- H2O + Hexadecenoyl-CoA (n-C16:1CoA) → CoA + H+ + Hexadecenoate (n-C16:1) in the cytosol. Fatty-acid-CoA thioesterase (hexadecenoate), encoded by WP_028110785.1.
- ATP [cytosol] + CoA [cytosol] + H+ [periplasm] + Octadecanoate (n-C18:0) [periplasm] → AMP [cytosol] + H+ [cytosol] + Diphosphate [cytosol] + Stearoyl-CoA (n-C18:0CoA) [cytosol]. Fatty-acid-CoA ligase (octadecanoate transport via vectoral Co-A coupling), encoded by WP_028108426.1 or WP_028110617.1.
- H2O + Stearoyl-CoA (n-C18:0CoA) → CoA + H+ + Octadecanoate (n-C18:0) in the cytosol. Fatty-acid-CoA thioesterase (octadecanoate) (EC 3.1.2.2), encoded by WP_028110785.1.
- ATP [cytosol] + CoA [cytosol] + H+ [periplasm] + Octadecenoate (n-C18:1) [periplasm] → AMP [cytosol] + H+ [cytosol] + Octadecenoyl-CoA (n-C18:1CoA) [cytosol] + Diphosphate [cytosol]. Fatty-acid-CoA ligase (octadecenoate transport via vectoral Co-A coupling), encoded by WP_028108426.1 or WP_028110617.1.
- H2O + Octadecenoyl-CoA (n-C18:1CoA) → CoA + H+ + Octadecenoate (n-C18:1) in the cytosol. Fatty-acid-CoA thioesterase (octadecenoate), encoded by WP_028110785.1.
- ATP [cytosol] + CoA [cytosol] + H+ [periplasm] + Hexanoate (n-C6:0) [periplasm] → AMP [cytosol] + H+ [cytosol] + Hexanoyl-CoA (n-C6:0CoA) [cytosol] + Diphosphate [cytosol]. Fatty-acid-CoA ligase (hexanoate transport via vectoral Co-A coupling), encoded by WP_028108426.1 or WP_028110617.1.
- H2O + Hexanoyl-CoA (n-C6:0CoA) → CoA + H+ + Hexanoate (n-C6:0) in the cytosol. Fatty-acid-CoA thioesterase (hexanoate), encoded by WP_028110785.1.
- ATP [cytosol] + CoA [cytosol] + H+ [periplasm] + Octanoate (n-C8:0) [periplasm] → AMP [cytosol] + H+ [cytosol] + Octanoyl-CoA (n-C8:0CoA) [cytosol] + Diphosphate [cytosol]. Fatty-acid-CoA ligase (octanoate transport via vectoral Co-A coupling), encoded by WP_028108426.1 or WP_028110617.1.
- H2O + Octanoyl-CoA (n-C8:0CoA) → CoA + H+ + Octanoate (n-C8:0) in the cytosol. Fatty-acid-CoA thioesterase (octanoate), encoded by WP_028110785.1.
- Acetyl-CoA + D-Glucosamine 1-phosphate → N-Acetyl-D-glucosamine 1-phosphate + CoA + H+ in the cytosol. Glucosamine-1-phosphate N-acetyltransferase (EC 2.3.1.157), encoded by WP_028110377.1.
- N-Acetyl-D-glucosamine 1-phosphate + H+ + UTP → Diphosphate + UDP-N-acetyl-D-glucosamine in the cytosol. UDP-N-acetylglucosamine diphosphorylase (EC 2.7.7.23), encoded by WP_028110377.1.
- Phosphoenolpyruvate + UDP-N-acetyl-D-glucosamine → Phosphate + UDP-N-acetyl-3-O-(1-carboxyvinyl)-D-glucosamine in the cytosol. UDP-N-acetylglucosamine 1-carboxyvinyltransferase (EC 2.5.1.7), encoded by WP_028107764.1.
- H+ + NADPH + UDP-N-acetyl-3-O-(1-carboxyvinyl)-D-glucosamine → NADP+ + UDP-N-acetylmuramate in the cytosol. UDP-N-acetylenolpyruvoylglucosamine reductase (EC 1.3.1.98), encoded by WP_035385539.1.
- L-Alanine + ATP + UDP-N-acetylmuramate → ADP + H+ + Phosphate + UDP-N-acetylmuramoyl-L-alanine in the cytosol. UDP-N-acetylmuramoyl-L-alanine synthetase (EC 6.3.2.8), encoded by WP_028107740.1.
- ATP + D-Glutamate + UDP-N-acetylmuramoyl-L-alanine → ADP + H+ + Phosphate + UDP-N-acetylmuramoyl-L-alanyl-D-glutamate in the cytosol. UDP-N-acetylmuramoyl-L-alanyl-D-glutamate synthetase (EC 6.3.2.9), encoded by WP_028107742.1.
- Meso-2,6-Diaminoheptanedioate + ATP + UDP-N-acetylmuramoyl-L-alanyl-D-glutamate → ADP + H+ + Phosphate + UDP-N-acetylmuramoyl-L-alanyl-D-gamma-glutamyl-meso-2,6-diaminopimelate in the cytosol. UDP-N-acetylmuramoyl-L-alanyl-D-glutamyl-meso-2,6-diaminopimelate synthetase (EC 6.3.2.13), encoded by WP_035384926.1 or WP_035385606.1.
- D-Glucose 1-phosphate + H+ + UTP → Diphosphate + UDPglucose in the cytosol. UTP-glucose-1-phosphate uridylyltransferase (irreversible) (EC 2.7.7.9), encoded by WP_028110233.1 or WP_028110651.1.
- H2O + 2 NAD+ + UDPglucose → 3 H+ + 2 NADH + UDP-D-glucuronate in the cytosol. UDPglucose 6-dehydrogenase (EC 1.1.1.22), encoded by WP_028110650.1.
- D-Fructose 6-phosphate + L-Glutamine → D-Glucosamine 6-phosphate + L-Glutamate in the cytosol. Glutamine-fructose-6-phosphate transaminase (EC 2.6.1.16), encoded by WP_028110379.1.
- D-Glucosamine 1-phosphate ⇌ D-Glucosamine 6-phosphate in the cytosol. Phosphoglucosamine mutase (EC 5.4.2.10), encoded by WP_028108908.1 or WP_028110162.1.
- D-Glutamate ⇌ L-Glutamate in the cytosol. Glutamate racemase (EC 5.1.1.3), encoded by WP_028109428.1.
- H2O + 1D-myo-Inositol 1-phosphate → Myo-Inositol + Phosphate in the cytosol. Myo-inositol 1-phosphatase (EC 3.1.3.25), encoded by WP_028110952.1.
- H2O + 0.02 Phosphatidylglycerol (Ecoli) → H+ + 0.36 Hexadecanoate (n-C16:0) + 0.07 Hexadecenoate (n-C16:1) + 0.5 Octadecenoate (n-C18:1) + 0.02 Tetradecanoate (n-C14:0) + 0.05 Tetradecenoate (n-C14:1) + 0.02 Acyl-glycerophosphoglycerol (E.coli) in the cytosol. Phospholipase A (phosphatidylglycerol), no gene assigned.
- H2O + 0.02 Acyl-glycerophosphoglycerol (E.coli) → Glycerophosphoglycerol + H+ + 0.36 Hexadecanoate (n-C16:0) + 0.07 Hexadecenoate (n-C16:1) + 0.5 Octadecenoate (n-C18:1) + 0.02 Tetradecanoate (n-C14:0) + 0.05 Tetradecenoate (n-C14:1) in the cytosol. Lysophospholipase L (acyl-glycerophosphoglycerol), encoded by WP_084643711.1.
- H2O + 0.02 Phosphatidylethanolamine (ecoli) → H+ + 0.36 Hexadecanoate (n-C16:0) + 0.07 Hexadecenoate (n-C16:1) + 0.5 Octadecenoate (n-C18:1) + 0.02 Tetradecanoate (n-C14:0) + 0.05 Tetradecenoate (n-C14:1) + 0.02 Acyl-glycerophosphoethanolamine (E.coli) in the cytosol. Phosphlipase A (phosphatidylethanolamine), no gene assigned.
- H2O + 0.02 Acyl-glycerophosphoethanolamine (E.coli) → Sn-Glycero-3-phosphoethanolamine + H+ + 0.36 Hexadecanoate (n-C16:0) + 0.07 Hexadecenoate (n-C16:1) + 0.5 Octadecenoate (n-C18:1) + 0.02 Tetradecanoate (n-C14:0) + 0.05 Tetradecenoate (n-C14:1) in the cytosol. Lysophospholipase L (acyl-glycerophosphoethanolamine), encoded by WP_084643711.1.
- H2O + Undecaprenyl diphosphate → H+ + Phosphate + Undecaprenyl phosphate in the cytosol. Undecaprenyl-diphosphatase, encoded by WP_028109979.1.
- Undecaprenyl phosphate + Uridine 5''-diphospho-{beta}-4-deoxy-4-amino-L-arabinose → Undecaprenyl phosphate-4-amino-4-deoxy-L-arabinose + UDP in the cytosol. Undecaprenyl phosphate 4-amino-4-deoxy L-arabinose synthase, encoded by WP_051215991.1.
- H2O + Undecaprenyl diphosphate → H+ + Phosphate + Undecaprenyl phosphate in the extracellular space. Undecaprenyl-diphosphatase (periplasm), encoded by WP_028109979.1.
- GDP-D-mannose + H2O → GMP + 2 H+ + D-Mannose 1-phosphate in the cytosol. GDP-mannose phyrophosphatase (EC 3.6.1.21), no gene assigned.
- GDP + H+ + D-Mannose 1-phosphate → GDP-D-mannose + Phosphate in the cytosol. Mannose-1-phosphate guanylyltransferase (GDP) (EC 2.7.7.22), encoded by WP_028109712.1 or WP_028110649.1 or WP_035385171.1.